# Tryptophan metabolism - Frondihabitans sp. PAMC 28766
KEGG pathway frp00380
Organism: Frondihabitans sp. PAMC 28766 (Prokaryotes > Bacteria > Actinomycetota > Frondihabitans)
Projected from a reference pathway through KEGG orthologs, so not all of it need apply to this organism.
Class: Metabolism > Amino acid metabolism

Reactions:
* 3-Hydroxy-L-kynurenine => 3-Hydroxyanthranilate. 3-Hydroxy-L-kynurenine + H2O <=> 3-Hydroxyanthranilate + L-Alanine (R02668, EC 3.7.1.3). Catalysed by kynureninase: AX769_07975.
* Indole-3-acetaldehyde => Indole-3-acetate. Indole-3-acetaldehyde + NAD+ + H2O <=> Indole-3-acetate + NADH + H+ (R02678, EC 1.2.1.3). Catalysed by aldehyde dehydrogenase (NAD+): AX769_00265.
* (Indol-3-yl)acetamide => Indole-3-acetate. (Indol-3-yl)acetamide + H2O <=> Indole-3-acetate + Ammonia (R03096, EC 3.5.1.4). Catalysed by amidase: AX769_03180, AX769_14910.
* L-Formylkynurenine => Formylanthranilate. L-Formylkynurenine + H2O <=> Formylanthranilate + L-Alanine (R03936, EC 3.7.1.3). Catalysed by kynureninase: AX769_07975.
* L-Kynurenine => Anthranilate. L-Kynurenine + H2O <=> Anthranilate + L-Alanine (R00987, EC 3.7.1.3). Catalysed by kynureninase: AX769_07975.
* 2-Oxoadipate => Glutaryl-CoA. 2-Oxoadipate + CoA + NAD+ <=> Glutaryl-CoA + CO2 + NADH + H+ (R01933, EC 1.2.1.-). Catalysed by dihydrolipoyl dehydrogenase: AX769_13410.
* Glutaryl-CoA => Crotonoyl-CoA. Glutaryl-CoA + Electron-transferring flavoprotein <=> Crotonoyl-CoA + Reduced electron-transferring flavoprotein + CO2 (R02488, EC 1.3.8.6). Catalysed by glutaryl-CoA dehydrogenase: AX769_11595, AX769_12125.
* Crotonoyl-CoA => (S)-3-Hydroxybutanoyl-CoA. (S)-3-Hydroxybutanoyl-CoA <=> Crotonoyl-CoA + H2O (R03026, EC 4.2.1.17). Catalysed by enoyl-CoA hydratase: AX769_18880.
* Acetoacetyl-CoA => Acetyl-CoA. 2 Acetyl-CoA <=> CoA + Acetoacetyl-CoA (R00238, EC 2.3.1.9). Catalysed by acetyl-CoA C-acetyltransferase: AX769_11600.
* 5-Hydroxyindoleacetaldehyde => 5-Hydroxyindoleacetate. 5-Hydroxyindoleacetaldehyde + NAD+ + H2O <=> 5-Hydroxyindoleacetate + H+ + NADH (R04903, EC 1.2.1.3). Catalysed by aldehyde dehydrogenase (NAD+): AX769_00265.
